Gut microbiome atlas model msp_1359: Exchange and demand reactions
Organism: unclassified Clostridiales 2 (metagenomic species pangenome msp_1359)
114 reactions.

Boundary reactions, boundary, both ways: Cl-; Cu2+; Mg; Ca2+; H2O; Fe2+; fe3; L-Alanine; L-Arginine; L-Asparagine; L-Aspartate; L-Cysteine; L-Glutamate; L-Glutamine; L-Histidine; L-Isoleucine; L-Leucine; L-Lysine; L-Methionine; L-Phenylalanine; L-Threonine; L-Tryptophan; L-Tyrosine; L-Valine; Glycine; L-Proline; Mn2+; Co2+; Folate; H+; Zn2+; L-Serine.
Boundary reactions, boundary, closed by default: Sulfate; NH3; Nitrite; O2; H2S; Amylotriose; BIOT; Cytidine; Cytosine; D-Alanine; Deoxyguanosine; Deoxyinosine; Deoxyuridine; Glycerol; GSH; Guanine; Homocysteine; L-Inositol; Ornithine; PPi; XAN; 5'-Deoxyadenosine; BET; Cys-Gly; Glycolaldehyde; Maltohexaose; Methanol; N-Acetyl-D-glucosamine; Putrescine; Spermidine; Thiamin; Adenine; Nicotinamide; 4-Hydroxybenzoate; D-Glutamate; Siroheme; Menaquinone 7; 2-Demethylmenaquinone 8; Menaquinone 8; Ubiquinone-8; Neu5Ac; Nicotinamide ribonucleotide; Amylose; H2O2; NO; Sulfite.
Boundary reactions, boundary, leaves the system: Biomass; D-Lactate; Ethanol; Formate; L-Lactate; Propionate; CO2; Acetate; Succinate; Acetaldehyde; Choline; Acetoacetate; Fumarate; indol; Isovaleric acid.
Boundary reactions, boundary, enters the system: Phosphate; D-Glucose; Adenosine; AMP; Deoxyadenosine; D-Ribose; Heme; HYXN; Inosine; LACT; Maltose; Niacin; Pyridoxal; Riboflavin; Thymidine; Uracil; Uridine; PAN; D-Mannose; beta D-Galactose; Starch.